# Planktothrix agardhii No.2A

Carbohydrate-active enzymes of this genome, by CAZy family (locus or protein name [GenBank protein]).
Taxonomy ID: 1160
Lineage: cellular organisms; Bacteria; Bacillati; Cyanobacteriota/Melainabacteria group; Cyanobacteriota; Cyanophyceae; Oscillatoriophycideae; Oscillatoriales; Microcoleaceae; Planktothrix
Glycoside Hydrolases (GH) in 24 proteins; GlycosylTransferases (GT) in 96 proteins; Carbohydrate Esterases (CE) in 6 proteins; Carbohydrate-Binding Modules (CBM) in 7 proteins

GH1
  NO2A_01182 (LacG) [CAD5922432.1]
GH3
  NO2A_03943 (Cht60) [CAD5965752.1]
GH13
  NO2A_01167 (TreY) [CAD5922201.1]
  NO2A_00191 (TreZ) [CAD5909803.1]
  NO2A_01165 (TreS) [CAD5922163.1]
  NO2A_01846 (TvaII) [CAD5932720.1]
GH23
  NO2A_00129 (SlT) [CAD5909613.1]
GH25
  NO2A_02076 [CAD5936269.1]
GH31
  NO2A_02528 [CAD5943539.1]
GH38
  NO2A_00016 (Ams1) [CAD5909322.1]
GH39
  NO2A_04261 (XynB) [CAD5970835.1]
GH57
  NO2A_01839 [CAD5932608.1]
GH77
  NO2A_04290 (MalQ) [CAD5971329.1]
  NO2A_03319 (MalQ) [CAD5955792.1]
GH104
  NO2A_00461 [CAD5910953.1]
GH108
  NO2A_01778 [CAD5931667.1]
  NO2A_00022 [CAD5909334.1]
GH116
  NO2A_01992 (Gba2) [CAD5934947.1]
GH133
  NO2A_01489 (Gdb1) [CAD5927117.1]
GH135
  NO2A_03629 [CAD5960726.1]
GHnc
  NO2A_00196 (YngK) [CAD5909818.1]
  NO2A_01582 [CAD5928564.1]
GT1
  NO2A_03771 (TylN) [CAD5962982.1]
GT2
  NO2A_00890 [CAD5917714.1]
  NO2A_03693 (KfoC) [CAD5961753.1]
  NO2A_01793 [CAD5931893.1]
  NO2A_01623 [CAD5929225.1]
  NO2A_03565 (fragment) [CAD5959753.1]
  NO2A_02180 [CAD5937922.1]
  NO2A_01912 (KdtX) [CAD5933732.1]
  NO2A_02181 (AglE) [CAD5937940.1]
  NO2A_03051 (RgtE) [CAD5951618.1]
  NO2A_02178 [CAD5937884.1]
  NO2A_04100 (AglE) [CAD5968274.1]
  NO2A_01799 (YfnE) [CAD5931976.1]
  NO2A_01787 (CpnA) (fragment) [CAD5931802.1]
  NO2A_02182 [CAD5937955.1]
  NO2A_00892 (TuaG) (fragment) [CAD5917739.1]
  NO2A_03092 (YwdF) [CAD5952288.1]
  NO2A_03132 [CAD5952901.1]
  NO2A_02366 (KdtX) [CAD5940903.1]
  NO2A_03893 (AglE) [CAD5964987.1]
  NO2A_02731 (WcaA) [CAD5946669.1]
  NO2A_02968 [CAD5950308.1]
  NO2A_04272 (Dpm1) [CAD5971030.1]
  NO2A_02179 [CAD5937901.1]
  NO2A_03229 (AglE) [CAD5954388.1]
  NO2A_02367 (AglG) [CAD5940920.1]
  NO2A_03315 [CAD5955721.1]
GT2+GT2
  NO2A_00327 [CAD5910205.1]
  NO2A_02960 [CAD5950181.1]
  NO2A_00326 [CAD5910202.1]
GT2+GT2+GT4
  NO2A_02953 [CAD5950083.1]
  NO2A_03706 [CAD5961957.1]
GT2+GT41+GT2+GT2+GT2
  NO2A_02463 [CAD5942496.1]
GT2+GTnc
  NO2A_01790 (RfbC) [CAD5931851.1]
GT4
  NO2A_00439 (BshA) [CAD5910660.1]
  NO2A_04268 (MshA) [CAD5970952.1]
  NO2A_01794 [CAD5931909.1]
  NO2A_03623 (EpsD) [CAD5960622.1]
  NO2A_00021 (fragment) [CAD5909332.1]
  NO2A_02625 [CAD5945049.1]
  NO2A_03856 (RfbU) [CAD5964411.1]
  NO2A_02818 [CAD5947993.1]
  NO2A_01348 (Sqd2) [CAD5924954.1]
  NO2A_01050 [CAD5920281.1]
  NO2A_02956 (MshA) [CAD5950129.1]
  NO2A_03441 (WcaI) [CAD5957774.1]
  NO2A_02732 (BshA) [CAD5946680.1]
  NO2A_02969 (RfbU) [CAD5950324.1]
  NO2A_04270 (WalN) [CAD5971004.1]
  NO2A_03025 (fragment) [CAD5951211.1]
  NO2A_02976 (PimB) [CAD5950436.1]
  NO2A_03646 [CAD5960999.1]
  NO2A_04157 [CAD5969194.1]
GT4+GT2+GT2+GT2+GT41
  NO2A_02600 (SpY) [CAD5944647.1]
GT4+GT4
  NO2A_01678 (MfpsA) [CAD5930097.1]
GT5
  NO2A_03912 (Glga1) [CAD5965263.1]
  NO2A_02157 (Glga1) [CAD5937562.1]
GT9
  NO2A_03207 (RfaQ) [CAD5954064.1]
GT19
  NO2A_03212 (LpxB) [CAD5954131.1]
GT26
  NO2A_01654 (TarA) [CAD5929732.1]
GT28
  NO2A_01183 (UgtP) [CAD5922448.1]
  NO2A_04024 (MurG) [CAD5967035.1]
GT35
  NO2A_00069 (GlgP) [CAD5909436.1]
  NO2A_00692 (GlgP) [CAD5914556.1]
GT39
  NO2A_03002 (Ogm4) [CAD5950852.1]
GT41
  NO2A_03849 (SpY) [CAD5964292.1]
  NO2A_01613 (SeC) [CAD5929058.1]
  NO2A_01617 (SeC) (fragment) [CAD5929126.1]
  NO2A_02909 (SeC) [CAD5949396.1]
  NO2A_00229 (OgT) [CAD5909916.1]
  NO2A_01619 (SeC) (fragment) [CAD5929163.1]
  NO2A_03857 (OgT) [CAD5964427.1]
  NO2A_03562 (SpY) [CAD5959705.1]
GT51
  NO2A_01895 (PbpF) [CAD5933473.1]
  NO2A_04078 (MrcA) [CAD5967915.1]
  NO2A_04180 (PbpG) [CAD5969567.1]
  NO2A_04068 (PbpG) [CAD5967739.1]
GT60
  NO2A_03617 (Gnt1) [CAD5960528.1]
GT81
  NO2A_04091 (GpgS) [CAD5968120.1]
GT119
  NO2A_01266 (MrdB) [CAD5923691.1]
  NO2A_03026 (FtsW) [CAD5951229.1]
GT121
  NO2A_03937 [CAD5965656.1]
GTnc
  NO2A_01706 [CAD5930537.1]
  NO2A_02058 [CAD5935992.1]
  NO2A_02959 [CAD5950165.1]
  NO2A_00323 (SeC) [CAD5910194.1]
  NO2A_01795 (SeC) [CAD5931924.1]
  NO2A_04267 [CAD5970932.1]
  NO2A_01453 [CAD5926581.1]
  NO2A_03702 [CAD5961893.1]
CE4
  NO2A_03684 (Cda1) [CAD5961595.1]
  NO2A_00520 (PgdA) [CAD5911877.1]
  NO2A_01242 (PdaC) [CAD5923333.1]
  NO2A_04177 (PgdA) [CAD5969520.1]
CE9
  NO2A_00464 (Amdhd2) [CAD5910998.1]
CE11
  NO2A_03046 (LpxC) [CAD5951530.1]
CBM48
  NO2A_00190 (TreZ) (fragment) [CAD5909800.1]
CBM48+GH13
  NO2A_01168 (TreZ) [CAD5922213.1]
  NO2A_03787 (GlgB) [CAD5963247.1]
CBM50
  NO2A_03075 [CAD5952004.1]
  NO2A_03490 [CAD5958569.1]
  NO2A_02069 (MepM) [CAD5936157.1]
  NO2A_04049 [CAD5967424.1]